A KEGG organism pathway
Organism: Rickettsia massiliae MTU5 (Prokaryotes > Bacteria > Alphaproteobacteria > Rickettsia)
Derived from the reference map by orthology, which does not show that the pathway is active here.

Reactions:
Cyclohexane-1-carboxylate => trans-4-Hydroxycyclohexanecarboxylate. Cyclohexane-1-carboxylate + 2 Reduced ferredoxin + Oxygen + 2 H+ <=> trans-4-Hydroxycyclohexanecarboxylate + 2 Oxidized ferredoxin + H2O (R13327, EC 1.14.15.40). Catalysed by ferredoxin, 2Fe-2S: fdxB (RMA_0269).

This pathway is Benzoate degradation - Rickettsia massiliae MTU5.
KEGG pathway rms00362
Class: Metabolism > Xenobiotics biodegradation and metabolism
